Organism: Zea mays Oh43
Source: MaizeGDB_E2P2_Oh43 E2P2 pathway table (computationally predicted pathway/genome database)

Steps:
1. geranyl diphosphate => (-)-β-pinene + diphosphate (EC 4.2.3.120)
   no enzyme is linked to this step in the database
2. geranyl diphosphate => (4S)-limonene + diphosphate (EC 4.2.3.16)
   no enzyme is linked to this step in the database
3. geranyl diphosphate => (E)-β-ocimene + diphosphate (EC 4.2.3.106)
   no enzyme is linked to this step in the database
4. geranyl diphosphate => (-)-α-pinene + diphosphate (EC 4.2.3.119)
   no enzyme is linked to this step in the database
5. geranyl diphosphate => sabinene + diphosphate (EC 4.2.3)
   no enzyme is linked to this step in the database
6. geranyl diphosphate => terpinolene + diphosphate (EC 4.2.3.113)
   no enzyme is linked to this step in the database
   follows step 1
7. geranyl diphosphate => (+)-camphene + diphosphate (EC 4.2.3.116)
   no enzyme is linked to this step in the database
8. geranyl diphosphate + H2O => 1,8-cineole + diphosphate (EC 4.2.3.108)
   no enzyme is linked to this step in the database
9. geranyl diphosphate => (Z)-β-ocimene + diphosphate (EC 4.2.3)
   no enzyme is linked to this step in the database
10. geranyl diphosphate => β-myrcene + diphosphate (EC 4.2.3.15)
   enzyme: myrcene synthase, encoded by Zm00039ab304140

Genes (1): Zm00039ab304140

Pathway name: monoterpene biosynthesis

Identifier: PWY-3041
Synonyms: limonene biosynthesis; myrcene biosynthesis; (E)-β-ocimene biosynthesis
Pathway class: Monoterpenoid Biosynthesis; Generation of Precursor Metabolites and Energy
Linked pathways: geranyl diphosphate -> geranyl diphosphate biosynthesis
Evidence in the reference record: experimental
References: PMID 15299125, 10441373, 9442047

Summary (from the reference record of this pathway):
General Information : Terpenes comprise a very large class of plant secondary metabolites that serves a variety of different functions in basic and specialized metabolism. The majority of these compounds are likely to operate as direct defense agents because they often exhibit toxic and deterrent effects against plant pathogens and herbivores. However, since all monoterpenes, many sesquiterpenes and a few diterpenes have high vapor pressure at ambient temperature and volatize easily, these compounds could also act at a distance from the plant, serving as attractants or deterrents for pollinators and herbivores, or as signals released after damage by herbivores to attract their predators and parasitoids. In fact, volatile monterpenes and sesquiterpenes have frequently been shown to be emitted from flowers and other aerial parts of the plant, and their release is often developmentally regulated or induced by damage [PMID 12724546, 15310830, 14756770]. Curiously,volatile monoterpenes and sesquiterpenes have also been reported to be synthesized and accumulated in roots and rhizomes of various plant species [PMID 12214699]. As a consequence of their antimicrobial and antiherbivore activity, these substances may serve as direct defenses of below-ground tissue when they accumulate. Structural Information : Monoterpenes contain a 10-carbon backbone and are all synthesized from the common precursor geranyl diphosphate by the action of various monoterpene synthases. One characteristic feature of most terpene synthases (TPSs; monoterpenes, diterpenes, sesquiterpenes) is the formation of multiple products from a single substrate [PMID 9442047]. Comparative sequence analyses have shown that, within the same plant genome, TPSs making different products may be more similar to each other than TPSs making the same product in different species.
